Pathway: Biosynthesis of vancomycin group antibiotics - Arcobacter suis
KEGG pathway asui01055
Organism: Arcobacter suis (Prokaryotes > Bacteria > Campylobacterota > Arcobacter)
The steps and any description are KEGG's general ones. This genome's genes are matched to them by orthology.
Class: Metabolism > Metabolism of terpenoids and polyketides

Reactions
- dTDP-glucose => dTDP-4-oxo-6-deoxy-D-glucose. dTDP-glucose <=> dTDP-4-oxo-6-deoxy-D-glucose + H2O (R06513, EC 4.2.1.46). Catalysed by dTDP-glucose 4,6-dehydratase: ASUIS_1984.
- (S)-4-Hydroxymandelate => 4-Hydroxyphenylglyoxylate. (S)-4-Hydroxymandelate + Oxygen <=> 4-Hydroxyphenylglyoxylate + Hydrogen peroxide (R06633, EC 1.1.3.46). Catalysed by 4-hydroxymandelate oxidase: ASUIS_0518.
